One subsystem of Chlorella Ohadii GEM (fayazsoleymani/c_ohadii_GEM), a genome-scale metabolic model of Chlorella ohadii: 3 reactions and 5 genes.
The model file names no subsystems; reactions are grouped by the subsystem or pathway that their identifiers have in BiGG, VMH, KEGG or MetaCyc, so a group may be only a fragment of its pathway.

1. gluconolactonase, EC 3.1.1.17
   D-glucono-1,5-lactone [cytoplasm] + H2O [cytoplasm] + 4.86403e-06 prot_KAI7840589.1 [0] -> D-gluconate [cytoplasm] + H+ [cytoplasm]
   Genes: KAI7843164.1
   KEGG R01519

2. phosphoglycerate enolase;phosphopyruvate hydratase, EC 4.2.1.11
   phosphoenolpyruvate + H2O -> 2-phospho-D-glycerate  (cytoplasm)
   Genes: KAI7836164.1
   KEGG R00658

3. 2,3-bisphosphoglycerate-independent phosphoglycerate mutase;2,3-bisphosphoglycerate-dependent phosphoglycerate mutase;cofactor-independent phosphoglycerate mutase, EC 5.4.2.12
   2-phospho-D-glycerate [cytoplasm] -> pmet_3PGAREARR-RXN [0]
   Genes: KAI7842857.1 or KAI7837955.1 or KAI7845742.1
   KEGG R01518

Subsystem: Entner-Doudoroff pathway III (semi-phosphorylative)